AGORA2 Paenibacillus alvei DSM 29: Pyruvate metabolism
Organism: Paenibacillus alvei DSM 29
17 reactions and 26 genes.
Reactions are grouped by the subsystem they have in other AGORA2 strains.

1. aldehyde dehydrogenase (aminoacetaldehyde, nad[c]) (AACGLYDH), EC 1.2.1.3
   Aminoacetaldehyde + H2O + NAD+ <-> Glycine + 2 H+ + NADH  (cytoplasm)
   Genes: g.25496.CDS.56 or g.25496.CDS.514 or g.25496.CDS.41 or g.25496.CDS.5665 or g.25496.CDS.3229

2. acetate kinase (ACKr), EC 2.7.2.1
   Acetate + ATP <-> Acetyl phosphate + ADP  (cytoplasm)
   Genes: g.25496.CDS.2364

3. phosphotransacetylase (PTAr), EC 2.3.1.8
   Acetyl-CoA + phosphate <-> Acetyl phosphate + CoA  (cytoplasm)

4. alcohol dehydrogenase (glycerol) (ALCD19), EC 1.1.1.1
   D-Glyceraldehyde + H+ + NADH <-> Glycerol + NAD+  (cytoplasm)
   Genes: g.25496.CDS.267 or g.25496.CDS.4900 or g.25496.CDS.2430 or g.25496.CDS.2826 or g.25496.CDS.4323

5. Hydroxyacylglutathione Hydrolase (GLYOX), EC 3.1.2.6
   H2O + (R)-S-lactoylglutathionate(1-) -> Reduced glutathione + H+ + D-lactate  (cytoplasm)
   Genes: g.25496.CDS.5950

6. S lactate acetaldehyde lyase formate forming (LACL)
   L-lactate -> Acetaldehyde + Formate  (cytoplasm)
   Genes: g.25496.CDS.3594

7. acetaldehyde dehydrogenase (acetylating) (ACALD), EC 1.2.1.10
   Acetaldehyde + CoA + NAD+ <-> Acetyl-CoA + H+ + NADH  (cytoplasm)
   Genes: g.25496.CDS.2430

8. Acetyl-CoA:carbon-dioxide ligase (ADP-forming) (ACCOACL), EC 6.4.1.2
   Acetyl-CoA + Carboxybiotin-carboxyl-carrier protein -> Holocarboxylase (biotin covalent bound to Lys residue of apoC) + Malonyl-CoA  (cytoplasm)
   Genes: g.25496.CDS.6736 and g.25496.CDS.6503

9. Pyruvate-flavodoxin oxidoreductase (EC 1.2.7.-) (POR4), EC 1.2.7.1
   Acetyl-CoA + CO2 + Reduced ferredoxin <-> CoA + Oxidized ferredoxin + H+ + Pyruvate  (cytoplasm)
   Genes: g.25496.CDS.3612 or g.25496.CDS.3500 or g.25496.CDS.3500 or g.25496.CDS.3612

10. pyruvate formate lyase (PFL), EC 2.3.1.54
   CoA + Pyruvate -> Acetyl-CoA + Formate  (cytoplasm)
   Genes: g.25496.CDS.2696 or g.25496.CDS.4138 or g.25496.CDS.4680 or g.25496.CDS.2595

11. L-Lactate dehydrogenase, irreversible (L_LACD)
   2 Ferricytochrome c + L-lactate -> 2 Ferrocytochrome C + 2 H+ + Pyruvate  (cytoplasm)
   Genes: g.25496.CDS.5360

12. L-Lactate dehydrogenase (ubiquinone) (L_LACD2), EC 1.1.2.3
   L-lactate + Ubiquinone-8 -> Pyruvate + Ubiquinol-8  (cytoplasm)
   Genes: g.25496.CDS.5360

13. L-Lactate dehydrogenase (menaquinone) (L_LACD3), EC 1.1.2.3
   L-lactate + Menaquinone 8 -> Menaquinol 8 + Pyruvate  (cytoplasm)
   Genes: g.25496.CDS.5360

14. Malic Enzyme (NADP) (ME2), EC 1.1.1.40
   L-malate + NADP+ -> CO2 + NADPH + Pyruvate  (cytoplasm)
   Genes: g.25496.CDS.3589

15. Methylglyoxal Synthase (MGSA), EC 4.2.3.3
   Dihydroxyacetone phosphate -> methylglyoxal + phosphate  (cytoplasm)
   Genes: g.25496.CDS.2526

16. phosphoenolpyruvate carboxylase (PPC), EC 4.1.1.31
   CO2 + H2O + Phosphoenolpyruvate -> H+ + Oxaloacetate + phosphate  (cytoplasm)
   Genes: g.25496.CDS.1316

17. Pyrophosphate:acetate phosphotransferase (PPIACPT)
   Acetate + Diphosphate -> Acetyl phosphate + phosphate  (cytoplasm)
   Genes: g.25496.CDS.1004